Organism: Mycobacterium szulgai. Proteins placed by automatic annotation (unreviewed entries).

Member: glutamate--cysteine ligase (EC 6.3.2.2). Genes: egtA (AWC27_27020, A0A1X2EKJ1)
  L-cysteine + L-glutamate + ATP = gamma-L-glutamyl-L-cysteine + ADP + phosphate + H(+) [RHEA:13285]
Member: L-histidine N(alpha)-methyltransferase (EC 2.1.1.44). Genes: egtD (AWC27_27035, A0A1X2ELT6)
  L-histidine + 3 S-adenosyl-L-methionine = hercynine + 3 S-adenosyl-L-homocysteine + 3 H(+) [RHEA:38471]
Member: gamma-glutamyl hercynylcysteine S-oxide synthase (EC 1.14.99.50). Genes: egtB (AWC27_27025, A0A1X2EKI9)
  gamma-L-glutamyl-L-cysteine + hercynine + O2 = gamma-L-glutamyl-hercynylcysteine S-oxide + H2O [RHEA:42672]
Member: gamma-glutamyl hercynylcysteine S-oxide hydrolase (EC 3.5.1.118). Genes: egtC (AWC27_27030, A0A1X2EKV7)
  gamma-L-glutamyl-hercynylcysteine S-oxide + H2O = S-(hercyn-2-yl)-L-cysteine S-oxide + L-glutamate [RHEA:42684]
Member: hercynylcysteine S-oxide lyase (EC 4.4.1.36). Genes: egtE (AWC27_27040, A0A1X2EKL8)
  S-(hercyn-2-yl)-L-cysteine S-oxide + AH2 + H(+) = ergothioneine + pyruvate + A + NH4(+) [RHEA:42688]

Pathway: ergothioneine biosynthesis (amino-acid biosynthesis) in Mycobacterium szulgai.
